AGORA2 Alcaligenes faecalis ZD02: Others
Organism: Alcaligenes faecalis ZD02
3 reactions and 7 genes.

- Malonate + H+ => Acetate + CO2 in the cytosol. Malonate decarboxylase (EC 4.1.1.89), encoded by Alcaligenes_faecalis_ZD02__.RAST.CDS.1179 and Alcaligenes_faecalis_ZD02__.RAST.CDS.1180 and Alcaligenes_faecalis_ZD02__.RAST.CDS.1183 and unknown gene and Alcaligenes_faecalis_ZD02__.RAST.CDS.1181 and Alcaligenes_faecalis_ZD02__.RAST.CDS.1182 and unknown gene.
- NADP+ + Protein dithiol <=> H+ + NADPH + Protein disulfide in the cytosol. NADPH protein-disulfide oxidoreductase, encoded by Alcaligenes_faecalis_ZD02__.RAST.CDS.2274.
- H2O + Peptide-L-methionine + Oxidized thioredoxin <=> Peptide-L-methionine (R)-S-oxide + Reduced thioredoxin in the cytosol. Peptide-methionine thioredoxin-disulfide S-oxidoreductase, encoded by Alcaligenes_faecalis_ZD02__.RAST.CDS.708.

Genes: Alcaligenes_faecalis_ZD02__.RAST.CDS.1179, Alcaligenes_faecalis_ZD02__.RAST.CDS.1180, Alcaligenes_faecalis_ZD02__.RAST.CDS.1183, Alcaligenes_faecalis_ZD02__.RAST.CDS.1181, Alcaligenes_faecalis_ZD02__.RAST.CDS.1182, Alcaligenes_faecalis_ZD02__.RAST.CDS.2274, Alcaligenes_faecalis_ZD02__.RAST.CDS.708